Two-component system - Finegoldia magna
KEGG pathway fma02020
Organism: Finegoldia magna (Prokaryotes > Bacteria > other Bacillota > Finegoldia)
Genes are placed on KEGG's reference pathway by orthology. The organism may not use every step.
Class: Environmental Information Processing > Signal transduction

Two-component signal transduction systems enable bacteria to sense, respond, and adapt to changes in their environment or in their intracellular state. Each two-component system consists of a sensor protein-histidine kinase (HK) and a response regulator (RR). In the prototypical two-component pathway, the sensor HK phosphorylates its own conserved His residue in response to a signal(s) in the environment. Subsequently, the phosphoryl group of HK is transferred onto a specific Asp residue on the RR. The activated RR can then effect changes in cellular physiology, often by regulating gene expression. Two-component pathways thus often enable cells to sense and respond to stimuli by inducing changes in transcription.

## Interactions and regulation (reference wiring, genes placed by orthology)
* Orthophosphate is linked to FMG_0590 [phoR] (relation type not given).
* FMG_0590 [phoR] activates FMG_0591 [phoB1] by phosphorylation.
* Bacitracin is linked to the complex of FMG_1061 [braE] + FMG_1062 [braD] (relation type not given).
* FMG_0124 [vanSC] activates FMG_0132 [vanRB]/FMG_0123 [vanRC] by phosphorylation.
* FMG_0132 [vanRB]/FMG_0123 [vanRC] induces expression of FMG_1136 [vanY].
* FMG_1061 [braE] activates FMG_1063 [braS].
* FMG_1063 [braS] activates FMG_1064 [braR] by phosphorylation.
* FMG_1064 [braR] induces expression of FMG_1062 [braD] and FMG_1061 [braE].

## Genes
* FMG_0590: two-component sensor histidine kinase [K07636; EC 2.7.13.3]
* FMG_0591: two-component response regulator [K07658]
* FMG_0119: putative phosphate ABC transporter substrate-binding protein [K02040]
* FMG_0596: phosphate ABC transporter substrate-binding protein [K02040]
* FMG_0001: chromosomal replication initiation protein [K02313]
* FMG_1061: ABC transporter permease protein [K19084]
* FMG_1062: ABC transporter ATP-binding protein [K19083]
* FMG_1063: putative two-component sensor histidine kinase [K19081; EC 2.7.13.3]
* FMG_1064: two-component response regulator [K19082]
* FMG_0694: putative membrane protein [K14205; EC 2.3.2.3]
* FMG_0124: two-component sensor histidine kinase [K18350; EC 2.7.13.3]
* FMG_0132: two-component response regulator [K18344]
* FMG_0123: two-component response regulator [K18349]
* FMG_1136: conserved hypothetical protein [K07260; EC 3.4.17.14]
* FMG_0499: malate dehydrogenase [K00027; EC 1.1.1.38]
* FMG_0498: sodium/citrate symporter [K11616]
* FMG_0992: glutamine synthase type III [K01915; EC 6.3.1.2]
* FMG_0555: type IV pilin PilA homolog [K02650]
* FMG_0129: UDP-N-acetyl-glucosamine-2-epimerase [K01791; EC 5.1.3.14]
* FMG_0128: UDP-N-acetyl-D-mannosaminuronic acid dehydrogenase [K02472; EC 1.1.1.336]
* FMG_0502: UDP-N-acetylglucosamine 2-epimerase [K01791; EC 5.1.3.14]

## Compounds on the reference map, across all species
Oxygen; Orthophosphate; L-Glutamate; D-Glucose; Manganese; Oxaloacetate; Zinc cation; Succinate; L-Aspartate; L-Glutamine; Copper; Nitrite; D-Glucose 6-phosphate; Fumarate; (S)-Malate; Citrate; Acetoacetate; CO; Potassium cation; Nitrate; Hydrogen; Nickel; Magnesium cation; Ubiquinone; Nitric oxide; L-Noradrenaline; Nitrogen; L-Adrenaline; Menaquinone; L-Fucose; Trimethylamine N-oxide; Bacitracin; Tetrathionate; (3R)-3-Hydroxydodecanoyl-[acyl-carrier protein]; 2-Demethylmenaquinone; Fe-enterobactin; Vancomycin; Lead; Polymyxin B; N-(3-(S)-Hydroxybutyryl)homoserine lactone; 3-Hydroxy-palmitic acid methyl ester; Ramoplanin A2; Colistin sulfate; Fe3+; AI-2; 3',5'-Cyclic diGMP; CAI-1; 12-Methyltetradecanoic acid; cis-11-Methyl-2-dodecenoic acid; AIP-1; CSP; AIP-2; AIP-3; AIP-4; AgrD1 peptide

## Related pathways
* Oxidative phosphorylation; Peptidoglycan biosynthesis; Nitrogen metabolism; Bacterial secretion system
